# Carbon fixation pathways in prokaryotes - Marinobacter alkaliphilus
KEGG pathway mall00720
Organism: Marinobacter alkaliphilus (Prokaryotes > Bacteria > other Gammaproteobacteria > Marinobacter)
The steps and any description are KEGG's general ones. This genome's genes are matched to them by orthology.
Class: Metabolism > Energy metabolism

[Phosphate acetyltransferase-acetate kinase pathway, acetyl-CoA => acetate (module M00579, complete in this genome)]
1) Acetyl-CoA <=> Acetyl phosphate. Acetyl-CoA + Orthophosphate <=> CoA + Acetyl phosphate (R00230, EC 2.3.1.8). Catalysed by phosphate acetyltransferase: pta (PBN92_10955).
2) Acetyl phosphate <=> Acetate. ATP + Acetate <=> ADP + Acetyl phosphate (R00315, EC 2.7.2.1). Catalysed by acetate kinase: PBN92_10950.

[Reductive citrate cycle (Arnon-Buchanan cycle) (module M00173, partly present)]
1) Acetyl-CoA => Pyruvate. 2 Reduced ferredoxin + Acetyl-CoA + CO2 + 2 H+ <=> 2 Oxidized ferredoxin + Pyruvate + CoA (R01196, EC 1.2.7.1). Catalysed by pyruvate-ferredoxin/flavodoxin oxidoreductase: nifJ (PBN92_18375). Alternatively: Pyruvate + CoA + Oxidized flavodoxin <=> Acetyl-CoA + CO2 + Reduced flavodoxin (R10866, EC 1.2.8.1). Catalysed by pyruvate-ferredoxin/flavodoxin oxidoreductase: nifJ.
2) Pyruvate => Phosphoenolpyruvate. ATP + Pyruvate + H2O <=> AMP + Phosphoenolpyruvate + Orthophosphate (R00199, EC 2.7.9.2). Catalysed by pyruvate, water dikinase: ppsA (PBN92_07965).
3) Phosphoenolpyruvate => Oxaloacetate. Orthophosphate + Oxaloacetate <=> H2O + Phosphoenolpyruvate + CO2 (R00345, EC 4.1.1.31). Catalysed by phosphoenolpyruvate carboxylase: ppc (PBN92_04990).
4) Oxaloacetate => (S)-Malate. Reaction R00342. No gene is listed for this step.
5) (S)-Malate <=> Fumarate. (S)-Malate <=> Fumarate + H2O (R01082, EC 4.2.1.2). Catalysed by fumarate hydratase, class I: PBN92_06365; fumarate hydratase, class II: PBN92_16995.
6) Fumarate <=> Succinate. Quinone + Succinate <=> Hydroquinone + Fumarate (R02164, EC 1.3.5.1). Catalysed by succinate dehydrogenase flavoprotein subunit: sdhA (PBN92_10850); succinate dehydrogenase iron-sulfur subunit: PBN92_10845, PBN92_15605; succinate dehydrogenase cytochrome b subunit: sdhC (PBN92_10860); succinate dehydrogenase membrane anchor subunit: sdhD (PBN92_10855).
7) Succinate => Succinyl-CoA. ATP + Succinate + CoA <=> ADP + Orthophosphate + Succinyl-CoA (R00405, EC 6.2.1.5). Catalysed by succinyl-CoA synthetase alpha subunit: sucD (PBN92_10820); succinyl-CoA synthetase beta subunit: sucC (PBN92_10825).
8) Succinyl-CoA => 2-Oxoglutarate. Reaction R01197. No gene is listed for this step.
9) 2-Oxoglutarate => Isocitrate. Isocitrate + NADP+ <=> 2-Oxoglutarate + CO2 + NADPH + H+ (R00267, EC 1.1.1.42). Catalysed by isocitrate dehydrogenase: PBN92_00460.
10) Isocitrate => cis-Aconitate. Isocitrate <=> cis-Aconitate + H2O (R01900, EC 4.2.1.3). Catalysed by aconitate hydratase: acnA (PBN92_18595); aconitate hydratase 2 / 2-methylisocitrate dehydratase: PBN92_08085.
11) cis-Aconitate => Citrate. Citrate <=> cis-Aconitate + H2O (R01325, EC 4.2.1.3). Catalysed by aconitate hydratase: acnA; aconitate hydratase 2 / 2-methylisocitrate dehydratase: PBN92_08085.
12) Citrate => (3S)-Citryl-CoA. Reaction R01322. No gene is listed for this step.
13) (3S)-Citryl-CoA => Oxaloacetate + Acetyl-CoA. Reaction R00354. No gene is listed for this step.

[Further reactions]
* Acetyl-CoA => Malonyl-CoA. ATP + Acetyl-CoA + HCO3- <=> ADP + Orthophosphate + Malonyl-CoA (R00742, EC 6.4.1.2). Catalysed by acetyl-CoA carboxylase, biotin carboxylase subunit: accC (PBN92_17420); acetyl-CoA carboxylase carboxyl transferase subunit alpha: accA (PBN92_12050); acetyl-CoA carboxylase carboxyl transferase subunit beta: accD (PBN92_09605); acetyl-CoA carboxylase biotin carboxyl carrier protein: accB (PBN92_17415).
* Acetoacetyl-CoA => Acetyl-CoA. 2 Acetyl-CoA <=> CoA + Acetoacetyl-CoA (R00238, EC 2.3.1.9). Catalysed by acetyl-CoA C-acetyltransferase: PBN92_05905, PBN92_06475, PBN92_12250, PBN92_13485, PBN92_16225.
* 10-Formyltetrahydrofolate => 5,10-Methenyltetrahydrofolate. 5,10-Methenyltetrahydrofolate + H2O <=> 10-Formyltetrahydrofolate + H+ (R01655, EC 3.5.4.9). Catalysed by methylenetetrahydrofolate dehydrogenase (NADP+) / methenyltetrahydrofolate cyclohydrolase: folD (PBN92_08150).
* 5,10-Methenyltetrahydrofolate => 5,10-Methylenetetrahydrofolate. 5,10-Methylenetetrahydrofolate + NADP+ <=> 5,10-Methenyltetrahydrofolate + NADPH (R01220, EC 1.5.1.5). Catalysed by methylenetetrahydrofolate dehydrogenase (NADP+) / methenyltetrahydrofolate cyclohydrolase: folD.
* 5,10-Methylenetetrahydrofolate => 5-Methyltetrahydrofolate. 5-Methyltetrahydrofolate + NAD+ <=> 5,10-Methylenetetrahydrofolate + NADH + H+ (R07168, EC 1.5.1.54). Catalysed by methylenetetrahydrofolate reductase (NADH): metF (PBN92_15285).
* Acetate => Acetyl-CoA. ATP + Acetate + CoA <=> AMP + Diphosphate + Acetyl-CoA (R00235, EC 6.2.1.1). Catalysed by acetyl-CoA synthetase: acs (PBN92_05065), PBN92_05720.

[Modules complete in this genome]
* Phosphate acetyltransferase-acetate kinase pathway, acetyl-CoA => acetate (M00579)
